# Protein modification > phosphorylation > protein serine/threonine phosphatase superfamily > PPM/PP2C Mn/Mg-dependent phosphatase families > clade I phosphatase

Organism: Lotus japonicus
Source: MapMan bin assignment (PLAZA 5.0)

Genes assigned to this bin (3):
- Lj3g0012434
- Lj1g0027404
- Lj5g0016222

Identifier: 18.4.25.2.9
Parent bin: Protein modification > phosphorylation > protein serine/threonine phosphatase superfamily > PPM/PP2C Mn/Mg-dependent phosphatase families
